Organism: Cnuibacter physcomitrellae. Proteins placed by automatic annotation (unreviewed entries).

Sub-pathway: UMP from uracil
Step 1 of 1: uracil phosphoribosyltransferase (EC 2.4.2.9). Genes: upp (B5808_03395, A0A1X9LJ92)
  UMP + diphosphate = 5-phospho-alpha-D-ribose 1-diphosphate + uracil [RHEA:13017]

Pathway: UMP biosynthesis via salvage pathway (pyrimidine metabolism) in Cnuibacter physcomitrellae.
